Novobiocin biosynthesis - Desulfurivibrio alkaliphilus
KEGG pathway dak00401
Organism: Desulfurivibrio alkaliphilus (Prokaryotes > Bacteria > Thermodesulfobacteriota > Desulfurivibrio)
Genes are placed on KEGG's reference pathway by orthology. The organism may not use every step.
Class: Metabolism > Biosynthesis of other secondary metabolites

Reactions:
  L-Tyrosine <=> 3-(4-Hydroxyphenyl)pyruvate. L-Tyrosine + 2-Oxoglutarate <=> 3-(4-Hydroxyphenyl)pyruvate + L-Glutamate (R00734, EC 2.6.1.1, 2.6.1.9). Catalysed by aspartate aminotransferase: DaAHT2_0356; histidinol-phosphate aminotransferase: DaAHT2_2672; aspartate aminotransferase: DaAHT2_0099.
